MapMan bin: Photosynthesis > photophosphorylation > chlororespiration > NADH dehydrogenase-like (NDH) complex > assembly and stabilization > protein factor CRR42
Species: Arabidopsis thaliana
Database: MapMan bin assignment (Mercator4 X4, Ensembl Plants 39)
Identifier: 1.1.8.1.6.9
Parent bin: Photosynthesis > photophosphorylation > chlororespiration > NADH dehydrogenase-like (NDH) complex > assembly and stabilization

Genes assigned to this bin (1):
- CRR42 (DUF3148 family protein)
